Pathway: Sesquiterpenoid and triterpenoid biosynthesis - Nitrosospira multiformis
KEGG pathway nmu00909
Organism: Nitrosospira multiformis (Prokaryotes > Bacteria > Betaproteobacteria > Nitrosospira)
The steps and any description are KEGG's general ones. This genome's genes are matched to them by orthology.
Class: Metabolism > Metabolism of terpenoids and polyketides

Reactions
* trans,trans-Farnesyl diphosphate => Presqualene diphosphate. 2 trans,trans-Farnesyl diphosphate <=> Diphosphate + Presqualene diphosphate (R00702, EC 2.5.1.21). Catalysed by farnesyl-diphosphate farnesyltransferase: Nmul_A0957.
* Presqualene diphosphate => Squalene. Presqualene diphosphate + NADPH + H+ <=> Diphosphate + Squalene + NADP+ (R02872, EC 2.5.1.21). Catalysed by farnesyl-diphosphate farnesyltransferase: Nmul_A0957.
* Squalene <=> Diploptene (R07322, EC 5.4.99.17). Catalysed by squalene-hopene/tetraprenyl-beta-curcumene cyclase: Nmul_A2556.
* Squalene => Diplopterol. Squalene + H2O <=> Diplopterol (R07323, EC 4.2.1.129). Catalysed by squalene-hopene/tetraprenyl-beta-curcumene cyclase: Nmul_A2556.
